Pathway: Biosynthesis of various plant secondary metabolites - Proteus mirabilis BB2000
KEGG pathway pmib00999
Organism: Proteus mirabilis BB2000 (Prokaryotes > Bacteria > Enterobacteria > Proteus)
Projected from a reference pathway through KEGG orthologs, so not all of it need apply to this organism.
Class: Metabolism > Biosynthesis of other secondary metabolites

Reactions:
L-Methionine => S-Adenosyl-L-methionine. Orthophosphate + Diphosphate + S-Adenosyl-L-methionine <=> ATP + L-Methionine + H2O (R00177, EC 2.5.1.6). Catalysed by S-adenosylmethionine synthetase: metK (BB2000_2168).
3-Dehydroshikimate => 3,5-Dehydroshikimate. 3-Dehydroshikimate + NADP+ <=> 3,5-Dehydroshikimate + NADPH + H+ (R12885, EC 1.1.1.25). Catalysed by shikimate dehydrogenase: aroE (BB2000_3318).
